Organism: Magnaporthiopsis poae ATCC 64411. Proteins placed by automatic annotation (unreviewed entries).

Member: phosphatidylethanolamine N-methyltransferase (EC 2.1.1.17). Genes: MAPG_00989 (A0A0C4DMI1)
  a 1,2-diacyl-sn-glycero-3-phosphoethanolamine + S-adenosyl-L-methionine = a 1,2-diacyl-sn-glycero-3-phospho-N-methylethanolamine + S-adenosyl-L-homocysteine + H(+) [RHEA:11164]
Member: phosphatidyl-N-methylethanolamine N-methyltransferase (EC 2.1.1.71). Genes: MAPG_05411 (A0A0C4DZB6)
  a 1,2-diacyl-sn-glycero-3-phospho-N-methylethanolamine + S-adenosyl-L-methionine = a 1,2-diacyl-sn-glycero-3-phospho-N,N-dimethylethanolamine + S-adenosyl-L-homocysteine + H(+) [RHEA:32735]
  a 1,2-diacyl-sn-glycero-3-phospho-N,N-dimethylethanolamine + S-adenosyl-L-methionine = a 1,2-diacyl-sn-glycero-3-phosphocholine + S-adenosyl-L-homocysteine + H(+) [RHEA:32739]

Pathway: phosphatidylcholine biosynthesis (phospholipid metabolism) in Magnaporthiopsis poae ATCC 64411.
